MapMan bin: Cell division > plastid division > plastid separation
Species: Chenopodium quinoa
Database: MapMan bin assignment (MapMan store resource 546)
Identifier: 13.5.4
Parent bin: Cell division > plastid division
Child terms with annotated genes: Cell division > plastid division > plastid separation > myosin adaptor protein (CLMP) (2); Cell division > plastid division > plastid separation > regulatory protein (CRL) (4); Cell division > plastid division > plastid separation > plastid-nucleoid partitioning factor (YLMG1) (4)

Cell division > plastid division > plastid separation > myosin adaptor protein (CLMP) (2):
- aur62012766-ra
- aur62021891-ra

Cell division > plastid division > plastid separation > regulatory protein (CRL) (4):
- aur62043378-ra
- aur62011939-ra
- aur62032208-ra
- aur62043863-ra

Cell division > plastid division > plastid separation > plastid-nucleoid partitioning factor (YLMG1) (4):
aur62008132-ra, aur62018499-ra, aur62020921-ra, aur62028714-ra
